AMP biosynthesis via salvage pathway in Nocardia flavorosea

Class: Purine metabolism. Proteins placed by automatic annotation (unreviewed entries).

Sub-pathway: AMP from ADP
Step 1 of 1: adenylate kinase (EC 2.7.4.3). Genes: adk (HGA15_12240, A0A846YGQ5)
  AMP + ATP = 2 ADP [RHEA:12973]

Sub-pathway: AMP from adenine
Step 1 of 1: adenine phosphoribosyltransferase (EC 2.4.2.7). Genes: apt (HGA15_33130, A0A846YMI4)
  AMP + diphosphate = 5-phospho-alpha-D-ribose 1-diphosphate + adenine [RHEA:16609]
